One subsystem of AGORA2 Actinobacillus pleuropneumoniae serovar 9 str CVJ13261, a genome-scale metabolic model of Actinobacillus pleuropneumoniae serovar 9 str CVJ13261, version 2.01: 3 reactions and 4 genes.

1. 6, 7-Dihydropteridine Reductase, EC 1.5.1.34
   6,7-dihydrobiopterin + H+ + NADH -> NAD+ + 5,6,7,8-tetrahydrobiopterin  (cytosol)
   Genes: APPSER9_RS06485 or APPSER9_RS06700 or APPSER9_RS03215

2. GTP Cyclohydrolase I, EC 3.5.4.16
   GTP + H2O -> 7,8-dihydroneopterin 3-triphosphate(4-) + Formate + H+  (cytosol)
   Genes: 754258.3.974_1.peg

3. NADPH:6, 7-Dihydropteridine Oxidoreductase Ec:1.5.1.34
   6,7-dihydrobiopterin + H+ + NADPH -> NADP+ + 5,6,7,8-tetrahydrobiopterin  (cytosol)
   Genes: APPSER9_RS06485 or APPSER9_RS03215 or APPSER9_RS06700

Genes: APPSER9_RS06485, APPSER9_RS06700, APPSER9_RS03215, 754258.3.974_1.peg

Subsystem: Tetrahydrobiopterin metabolism